Nicotinate and nicotinamide metabolism in unclassified Clostridiales 6 (metagenomic species pangenome msp_1399)
Subsystem of Gut microbiome atlas model msp_1399, a genome-scale metabolic model of unclassified Clostridiales 6 (metagenomic species pangenome msp_1399). It holds 6 reactions.
The model file names no subsystems; reactions are grouped by the subsystem or pathway that their identifiers have in BiGG, VMH, KEGG or MetaCyc, so a group may be only a fragment of its pathway.

- ATP + Nicotinamide ribonucleotide ⇌ NAD + PPi in the cytosol. ATP:nicotinamide-nucleotide adenylyltransferase (EC 2.7.7.1, 2.7.7.18), no gene assigned.
- PPi + Nicotinate ribonucleotide ⇌ H+ + PRPP + Niacin in the cytosol. Nicotinate D-ribonucleotide:pyrophosphate phosphoribosyltransferase (EC 2.4.2.11), no gene assigned.
- H2O + Nicotinamide ribonucleotide → Phosphate + H+ + N-Ribosylnicotinamide in the cytosol. Nicotinamide ribonucleotide phosphohydrolase (EC 3.1.3.5), no gene assigned.
- ATP + Nicotinate ribonucleotide ⇌ PPi + Deamido-NAD in the cytosol. ATP:nicotinamide-nucleotide adenylyltransferase (EC 2.7.7.1, 2.7.7.18), no gene assigned.
- H2O + ATP + L-Glutamine + Deamido-NAD → NAD + PPi + AMP + L-Glutamate in the cytosol. Deamido-NAD+:L-glutamine amido-ligase (AMP-forming) (EC 6.3.5.1), no gene assigned.
- H2O + Nicotinate ribonucleotide → Phosphate + H+ + Nicotinate D-ribonucleoside in the cytosol. Nicotinate D-ribonucleotide phosphohydrolase (EC 3.1.3.5), no gene assigned.